AGORA2 Desulfovibrio piger ATCC 29098: genome-scale metabolic model of Desulfovibrio piger ATCC 29098 (version 2.01)
AGORA2 reconstructs the metabolism of human-associated microbes: drafts from KBase/ModelSEED refined with the DEMETER pipeline (Heinken et al. 2023, PMID 36658342).

The model has 1118 reactions, 1031 metabolites and 570 genes. Metabolites by compartment: cytosol 835, extracellular space 98, periplasm 98.

Subsystems (reactions, genes):
- Transport, periplasmatic: 198, 0
- Glycerophospholipid metabolism: 123, 17
- Exchange/demand reaction: 116, 103
- Fatty acid synthesis: 115, 11
- Nucleotide interconversion: 52, 23
- Vitamin B12 metabolism: 30, 28
- Lipopolysaccharide biosynthesis: 30, 5
- Cell wall biosynthesis: 30, 18
- Valine, leucine, and isoleucine metabolism: 22, 12
- Folate metabolism: 19, 12
- Glycolysis/gluconeogenesis: 18, 17
- Peptide metabolism: 18, 3
- Glycine, serine, alanine, and threonine metabolism: 15, 14
- NAD metabolism: 15, 11
- Arginine and proline metabolism: 14, 17
- Methionine and cysteine metabolism: 14, 11
- Vitamin B2 metabolism: 12, 12
- Reactions with no subsystem: 12, 2
- Ubiquinone and other terpenoid-quinone biosynthesis: 11, 9
- CoA synthesis: 11, 9
- Purine synthesis: 11, 12
- Histidine metabolism: 11, 11
- Pyruvate metabolism: 10, 15
- Thiamine metabolism: 10, 13
- Terpenoid backbone biosynthesis: 10, 6
- Phenylalanine metabolism: 10, 14
- Lysine metabolism: 9, 9
- Purine catabolism: 9, 5
- Tryptophan metabolism: 9, 13
- Pyrimidine synthesis: 9, 17
- Alanine and aspartate metabolism: 8, 14
- Sulfur metabolism: 8, 14
- Pentose phosphate pathway: 8, 7
- Glyoxylate and dicarboxylate metabolism: 8, 7
- Vitamin B6 metabolism: 7, 10
- Citric acid cycle: 7, 8
- Tyrosine metabolism: 6, 10
- Biotin metabolism: 6, 4
- Aminosugar metabolism: 6, 9
- Pyrimidine catabolism: 6, 3
- Glutamate metabolism: 6, 8
- Urea cycle: 5, 7
- Unassigned: 5, 3
- Glutathione metabolism: 4, 4
- Pentose and glucuronate interconversions: 4, 5
- Propanoate metabolism: 4, 7
- Nucleotide salvage pathway: 4, 4
- Drug metabolism: 4, 1
- Heme synthesis: 4, 4
- Fructose and mannose metabolism: 3, 3
- Starch and sucrose metabolism: 3, 3
- Inositol phosphate metabolism: 3, 1
- Fatty acid oxidation: 2, 6
- Cholesterol metabolism: 2, 1
- Nucleotide sugar metabolism: 2, 0
- Galactose metabolism: 2, 7
- tRNA Charging: 2, 2
- Stickland reaction: 2, 0
- Others: 2, 2
- ROS detoxification: 2, 3
- Aminobenzoate degradation: 1, 0
- Beta-alanine metabolism: 1, 1
- Benzoate degradation: 1, 1
- Methane metabolism: 1, 4
- Butanoate metabolism: 1, 0
- Tetrahydrobiopterin metabolism: 1, 1
- Miscellaneous: 1, 1
- Oxidative phosphorylation: 1, 1
- Lipoate metabolism: 1, 1
- Selenoamino acid metabolism: 1, 2

Biomass reaction biomass525: 0.0078094 acyl carrier protein + 0.092476 Peptidoglycan polymer (n subunits) + 0.50006 L-alanine + 0.0078094 S-Adenosyl-L-methionine + 0.28827 L-arginine + 0.23468 L-asparagine + 0.23468 L-aspartate + 40.1701 ATP + 0.0078094 calcium(2+) + 0.0078094 Chloride + 0.0078094 Coenzyme A + 0.0078094 Co2+ + 0.025039 core oligosaccharide lipid A + 0.12988 CTP + 0.0078094 Cu2+ + 0.08898 L-cysteine + 0.011747 dATP + 0.011747 dCTP + 0.011747 dGTP + DNA replication + 0.02504 dTDP-L-rhamnose + 0.011747 dTTP + 0.0078094 Flavin adenine dinucleotide oxidized + 0.0078094 Fe2+ + 0.0078094 Fe3+ + 0.25601 L-glutamine + 0.25601 L-glutamate + 0.5958 Glycine + 0.2091 GTP + 34.7965 Water + 0.092623 L-histidine + 0.28255 L-isoleucine + 0.0078094 potassium + 0.43866 L-leucine + 0.33355 L-lysine + 0.14934 L-methionine + 0.0078094 magnesium + 0.0078094 Mn2+ + 0.0078094 Nicotinamide adenine dinucleotide + 0.0078094 Nicotinamide adenine dinucleotide phosphate + 0.18056 L-phenylalanine + 0.21543 L-proline + Protein biosynthesis + 0.0078094 Pyridoxal 5-phosphate + 0.0078094 Riboflavin + RNA transcription + 0.2097 L-serine + 0.0078094 sulfate + 0.24665 L-threonine + 0.055157 L-tryptophan + 0.13425 L-tyrosine + 0.092476 Undecaprenyl diphosphate + 0.14027 UTP + 0.4116 L-valine + 0.0078094 Zinc => 0.092476 Peptidoglycan polymer (n-1 subunits) + 40 ADP + 0.0078094 apoprotein + Produced biomass + 40 proton + 39.9922 hydrogenphosphate + 0.6024 Diphosphate